WRNIP1: predicted functional interactions
Reactome functional interaction network. Organism: Homo sapiens.

WRNIP1 has a predicted functional interaction (classifier score) with CDC5L (0.88), PARP1 (0.88), PCNA (0.92), POLD1 (0.93), POLD2 (0.89), RAD18 (0.89), RFC3 (0.88), RPA1 (0.93), RPA2 (0.88), TP53BP1 (0.93), TRIM28 (0.88).